Organism: Spongiactinospora rosea. Proteins placed by automatic annotation (unreviewed entries).

Member: N-acylneuraminate cytidylyltransferase (EC 2.7.7.43). Genes: DP939_16955 (A0A366LZW3)
  an N-acylneuraminate + CTP = a CMP-N-acyl-beta-neuraminate + diphosphate [RHEA:11344]

Pathway: N-acetylneuraminate metabolism (amino-sugar metabolism) in Spongiactinospora rosea.
